# Cellular respiration > oxidative phosphorylation > NADH dehydrogenase complex > non-core modules > alpha subcomplex > component NDUFA13

Organism: Oryza brachyantha
Source: MapMan bin assignment (PLAZA 5.0)

Genes assigned to this bin (1):
- LOC102720961 (NADH dehydrogenase [ubiquinone] 1 alpha subcomplex subunit 13-B-like)

Identifier: 2.4.1.4.1.10
Parent bin: Cellular respiration > oxidative phosphorylation > NADH dehydrogenase complex > non-core modules > alpha subcomplex
